Organism: Vallicoccus soli. Proteins placed by automatic annotation (unreviewed entries).

Member: glucosamine-1-phosphate N-acetyltransferase (EC 2.3.1.157); UDP-N-acetylglucosamine diphosphorylase (EC 2.7.7.23). Genes: glmU (D5H78_02495, A0A3A3Z0T0)
  alpha-D-glucosamine 1-phosphate + acetyl-CoA = N-acetyl-alpha-D-glucosamine 1-phosphate + CoA + H(+) [RHEA:13725]
  N-acetyl-alpha-D-glucosamine 1-phosphate + UTP + H(+) = UDP-N-acetyl-alpha-D-glucosamine + diphosphate [RHEA:13509]

Pathway: LPS lipid A biosynthesis (bacterial outer membrane biogenesis) in Vallicoccus soli.
